Pathway: Carbapenem biosynthesis - Lysobacter auxotrophicus
KEGG pathway laux00332
Organism: Lysobacter auxotrophicus (Prokaryotes > Bacteria > other Gammaproteobacteria > Lysobacter)
Genes are placed on KEGG's reference pathway by orthology. The organism may not use every step.
Class: Metabolism > Biosynthesis of other secondary metabolites

Reactions
L-Glutamate => L-Glutamyl 5-phosphate. ATP + L-Glutamate <=> ADP + L-Glutamyl 5-phosphate (R00239, EC 2.7.2.11). Catalysed by glutamate 5-kinase: proB (LA521A_23490).
L-Glutamyl 5-phosphate => L-Glutamate 5-semialdehyde. L-Glutamate 5-semialdehyde + Orthophosphate + NADP+ <=> L-Glutamyl 5-phosphate + NADPH + H+ (R03313, EC 1.2.1.41). Catalysed by glutamate-5-semialdehyde dehydrogenase: LA521A_23480.
